Protein translocation > chloroplast > inner envelope TIC translocation system > redox regulon complex
Beta vulgaris subsp. vulgaris, MapMan bin assignment (MapMan store resource 534)

Identifier: 23.1.3.5
Parent bin: Protein translocation > chloroplast > inner envelope TIC translocation system
Child terms with annotated genes: Protein translocation > chloroplast > inner envelope TIC translocation system > redox regulon complex > component Tic32 (2); Protein translocation > chloroplast > inner envelope TIC translocation system > redox regulon complex > component Tic55 (1); Protein translocation > chloroplast > inner envelope TIC translocation system > redox regulon complex > component Tic62 (1)

Protein translocation > chloroplast > inner envelope TIC translocation system > redox regulon complex > component Tic32 (2):
bv3_055030_aywq, bv3_055020_ussm

Protein translocation > chloroplast > inner envelope TIC translocation system > redox regulon complex > component Tic55 (1):
- bv2_044830_gkdo

Protein translocation > chloroplast > inner envelope TIC translocation system > redox regulon complex > component Tic62 (1):
bv9_217930_tufz
